# RNA processing > organelle machinery > pre-mRNA splicing > mitochondrial RNA splicing > splicing factor (SLO3)

Organism: Acer truncatum
Source: MapMan bin assignment (PLAZA 5.0)

Genes assigned to this bin (1):
- Atru.chr4.952

Identifier: 16.11.4.2.6
Parent bin: RNA processing > organelle machinery > pre-mRNA splicing > mitochondrial RNA splicing
